MapMan bin: Protein translocation > chloroplast > thylakoid membrane SRP insertion system > membrane insertase (ALB3/ALB4)
Species: Lupinus albus
Database: MapMan bin assignment (PLAZA 5.0)
Identifier: 23.1.7.5
Parent bin: Protein translocation > chloroplast > thylakoid membrane SRP insertion system

Genes assigned to this bin (2):
- Lalb_Chr03g0026741
- Lalb_Chr11g0075571
